Acyl-CoA synthetase pathway

Organism: Saccharum spontaneum
Source: Plant Reactome R-SSP-1119623

Inferred computationally, by protein orthology, from the curated rice pathway; names of forms and residue numbers follow that pathway's proteins.

Part of: Fatty acid and lipid metabolism

Steps:

Step 1: a fatty acid+coenzyme A+ATP->a fatty acyl CoA+diphosphate+AMP
Equation: a fatty acid + CoA-SH + ATP -> FACoA + PPi + AMP
Location: cytosol
Catalysed by: Long-chain-fatty-acid--CoA ligase., long-chain fatty acid-CoA ligase activity (EC 6.2.1.3)
Where:
  a fatty acid = fatty acid
  CoA-SH = coenzyme A(4-)
  FACoA = fatty acyl-CoA(4-)
  Long-chain-fatty-acid--CoA ligase. = any of Homologues of Long-chain-fatty-acid--CoA ligase (LOC_OS12G07110.1), Homologues of Long-chain-fatty-acid--CoA ligase (LOC_OS05G25310.1)
  Homologues of Long-chain-fatty-acid--CoA ligase (LOC_OS12G07110.1) = any of Sspon.05G0018550-1P, Sspon.07G0019220-1A
  Homologues of Long-chain-fatty-acid--CoA ligase (LOC_OS05G25310.1) = any of Sspon.05G0020530-1T, Sspon.05G0020530-1A

Genes (4): Sspon.05G0018550-1P, Sspon.05G0020530-1A, Sspon.05G0020530-1T, Sspon.07G0019220-1A